L-methionine biosynthesis via salvage pathway in Streptomyces taklimakanensis

Class: Amino-acid biosynthesis. Proteins placed by automatic annotation (unreviewed entries).

Sub-pathway: L-methionine from S-methyl-5-thio-alpha-D-ribose 1-phosphate
Step 1 of 6: S-methyl-5-thioribose-1-phosphate isomerase (EC 5.3.1.23). Genes: mtnA (F0L17_09105, A0A6G2BBK7)
  5-(methylsulfanyl)-alpha-D-ribose 1-phosphate = 5-(methylsulfanyl)-D-ribulose 1-phosphate [RHEA:19989]
